Organism: Hydrogenovibrio marinus. Proteins placed by automatic annotation (unreviewed entries).

Member: dTDP-4-dehydrorhamnose reductase (EC 1.1.1.133). Genes: EI16_10960 (A0A067A339)
  dTDP-beta-L-rhamnose + NADP(+) = dTDP-4-dehydro-beta-L-rhamnose + NADPH + H(+) [RHEA:21796]

Pathway: dTDP-L-rhamnose biosynthesis (carbohydrate biosynthesis) in Hydrogenovibrio marinus.
